Pathway: Chemokine signaling pathway - Ovis canadensis (bighorn sheep)
KEGG pathway ocan04062
Organism: Ovis canadensis (bighorn sheep) (Eukaryotes > Animals > Mammals > Artiodactyla)
Genes are placed on KEGG's reference pathway by orthology. The organism may not use every step.
Only part of this genome's gene assignments is listed here.
Class: Organismal Systems > Immune system

[Interactions and regulation (reference wiring, genes placed by orthology)]
CXCL8 group (CXCL8, CXCL9, CXCL10, CXCL11, CXCL12, CXCL13, CXCL14, CX3CL1, CCL4, CCL19, CCL22, CCL24, CCL26, CCL27, CCL28, 138442625 [CXCL5_6], 138442628 [PF4], 138414873 [CCL2]) activates CXCR2 group (CXCR2, CXCR1, CXCR3, CXCR4, CX3CR1, CCR8, CCR6, CCR7, CCR2, CCR5, CCR3, CCR10) by binding.
CXCR2 group activates JAK2/JAK3 and GNAI2/GNAI3/GNAI1.
CXCR2 group is linked to GNAQ (relation type not given).
JAK2/JAK3 activates STAT1 group (STAT1, STAT2, STAT3, STAT5B) by phosphorylation.
GNAI2/GNAI3/GNAI1 inhibits ADCY1 group (ADCY1, ADCY2, ADCY3, ADCY4, ADCY5, ADCY6, ADCY7, ADCY8, ADCY9).
GNAI2/GNAI3/GNAI1 activates LYN/HCK/SRC.
GNAI2/GNAI3/GNAI1 dissociates from GNB1 group (GNB1, GNB2, GNB5, GNG5, GNG7, GNG10, GNG11, GNG14, GNG12, 138415196 [GNG5], 138432811 [GNG10]).
ADCY1 group activates PRKACA/PRKACB via 3',5'-Cyclic AMP.
GNB1 group activates PIK3CD group (PIK3CD, PIK3CA, PIK3CB, PIK3R1, PIK3R2, PIK3R3) and PLCB1 group (PLCB1, PLCB4, PLCB3, PLCB2, PLCG1, PLCG2).
PIK3CD group indirectly activates KRAS/NRAS.
PIK3CD group activates AKT3/AKT2/AKT1 via Phosphatidylinositol-3,4,5-trisphosphate.
PIK3CD group activates ITK.
PIK3CD group activates PTK2 by phosphorylation.
KRAS/NRAS activates RAF1/BRAF.
RAF1/BRAF activates MAP2K1 by phosphorylation.
MAP2K1 activates MAPK1/MAPK3 by phosphorylation.
AKT3/AKT2/AKT1 acts indirectly on CHUK/IKBKB/IKBKG (phosphorylation).
AKT3/AKT2/AKT1 inhibits GSK3A/GSK3B and FOXO3 by phosphorylation.
CHUK/IKBKB/IKBKG phosphorylates NFKBIA/NFKBIB.
NFKBIA/NFKBIB dissociates from NFKB1/RELA.
ITK activates VAV2/VAV1/VAV3.
VAV2/VAV1/VAV3 indirectly activates CDC42.
VAV2/VAV1/VAV3 activates RHOA.
CDC42 activates WAS and the complex of PARD3 + TIAM1.
RHOA activates ROCK1/ROCK2.
PTK2 activates PXN by phosphorylation.
PLCB1 group activates D-myo-Inositol 1,4,5-trisphosphate.
PLCB1 group activates PRKCB/PRKCD via Diacylglycerol.
PRKCB/PRKCD indirectly activates PTK2B.
PTK2B activates the complex of PTK2 + CRKL/CRK + PXN.
LYN/HCK/SRC activates SHC1 group (SHC1, SHC2, SHC3, SHC4) and ITK.
LYN/HCK/SRC activates PIK3CD group, the complex of DOCK2 + ELMO1, PTK2B and PTK2 by phosphorylation.
LYN/HCK/SRC is linked to PIK3CG/PIK3R6/PIK3R5 (relation type not given).
SHC1 group binds GRB2.
GRB2 binds SOS1/SOS2.
SOS1/SOS2 indirectly activates KRAS/NRAS.
PIK3CG/PIK3R6/PIK3R5 is linked to Phosphatidylinositol-3,4,5-trisphosphate (relation type not given).
PIK3CG/PIK3R6/PIK3R5 is linked to ITK, PTK2 and KRAS/NRAS (relation type not given).
PTK2B binds PXN and CRKL/CRK.
GNAQ is linked to PLCB1 group (relation type not given).
GRK7 group (GRK7, GRK1, GRK5, GRK6, GRK4, 138434697 [GRK4_5_6]) phosphorylates CXCR2 group.
ARRB1/ARRB2 binds CXCR2 group.
Diacylglycerol indirectly activates RASGRP2.
RASGRP2 activates RAP1B.
RAP1B indirectly activates CDC42.
Calcium cation indirectly activates RASGRP2.
Calcium cation activates PRKCB/PRKCD.

[Genes]
GRK7 (138425598): rhodopsin kinase [K00909; EC 2.7.11.14]
GRK1 (138446824): rhodopsin kinase [K00909; EC 2.7.11.14]
PIK3CD (138416502): phosphatidylinositol-4,5-bisphosphate 3-kinase catalytic subunit alpha/beta/delta [K00922; EC 2.7.1.153]
PIK3CA (138423491): phosphatidylinositol-4,5-bisphosphate 3-kinase catalytic subunit alpha/beta/delta [K00922; EC 2.7.1.153]
PIK3CB (138425832): phosphatidylinositol-4,5-bisphosphate 3-kinase catalytic subunit alpha/beta/delta [K00922; EC 2.7.1.153]
PLCG1 (138417735): phosphatidylinositol phospholipase C, gamma-1 [K01116; EC 3.1.4.11]
BAD (138426998): Bcl-2-antagonist of cell death [K02158]
NFKB1 (138442363): nuclear factor NF-kappa-B p105 subunit [K02580]
NFKBIB (138418851): NF-kappa-B inhibitor beta [K02581]
PIK3R1 (138421834): phosphoinositide-3-kinase regulatory subunit alpha/beta/delta [K02649]
PIK3R2 (138440105): phosphoinositide-3-kinase regulatory subunit alpha/beta/delta [K02649]
PIK3R3 (138440360): phosphoinositide-3-kinase regulatory subunit alpha/beta/delta [K02649]
GSK3B (138421119): glycogen synthase kinase 3 beta [K03083; EC 2.7.11.26]
SOS1 (138437019): son of sevenless [K03099]
SOS2 (138443553): son of sevenless [K03099]
CXCR1 (138434189): C-X-C chemokine receptor type 1 [K04175]
CCR2 (138424819): C-C chemokine receptor type 2 [K04177]
CCR3 (138424254): C-C chemokine receptor type 3 [K04178]
CCR5 (138424809): C-C chemokine receptor type 5 [K04180]
CCR6 (138445382): C-C chemokine receptor type 6 [K04181]
CCR7 (138415190): C-C chemokine receptor type 7 [K04182]
CCR8 (138424667): C-C chemokine receptor type 8 [K04183]
CCR10 (138414328): C-C chemokine receptor type 10 [K04185]
CXCR3 (138930322): C-X-C chemokine receptor type 3 [K04188]
CXCR4 (138432824): C-X-C chemokine receptor type 4 [K04189]
CX3CR1 (138424662): CX3C chemokine receptor 1 [K04192]
PARD3 (138416927): partitioning defective protein 3 [K04237]
PRKACA (138440826): protein kinase A [K04345; EC 2.7.11.11]
PRKACB (138443585): protein kinase A [K04345; EC 2.7.11.11]
GNG14 (138440881): guanine nucleotide-binding protein G(I)/G(S)/G(O) subunit gamma-12 [K04347]
GNG12 (138442650): guanine nucleotide-binding protein G(I)/G(S)/G(O) subunit gamma-12 [K04347]
GRB2 (138414544): growth factor receptor-bound protein 2 [K04364]
BRAF (138439564): B-Raf proto-oncogene serine/threonine-protein kinase [K04365; EC 2.7.11.1]
RAF1 (138424298): RAF proto-oncogene serine/threonine-protein kinase [K04366; EC 2.7.11.1]
MAP2K1 (138444295): mitogen-activated protein kinase kinase 1 [K04368; EC 2.7.12.2]
MAPK1 (138422868): mitogen-activated protein kinase 1/3 [K04371; EC 2.7.11.24]
MAPK3 (138428981): mitogen-activated protein kinase 1/3 [K04371; EC 2.7.11.24]
CDC42 (138434430): cell division control protein 42 [K04393]
CRKL (138422882): C-crk adapter molecule crk [K04438]
CRK (138447350): C-crk adapter molecule crk [K04438]
ARRB1 (138420051): beta-arrestin [K04439]
ARRB2 (138447418): beta-arrestin [K04439]
JAK2 (138433579): Janus kinase 2 [K04447; EC 2.7.10.2]
AKT3 (138416431): RAC serine/threonine-protein kinase [K04456; EC 2.7.11.1]
AKT2 (138418135): RAC serine/threonine-protein kinase [K04456; EC 2.7.11.1]
AKT1 (138423522): RAC serine/threonine-protein kinase [K04456; EC 2.7.11.1]
CHUK (138427568): inhibitor of nuclear factor kappa-B kinase subunit alpha [K04467; EC 2.7.11.10]
RHOA (138424876): Ras homolog gene family, member A [K04513]
ROCK1 (138428290): Rho-associated protein kinase 1 [K04514; EC 2.7.11.39]
GNB1 (138416534): guanine nucleotide-binding protein G(I)/G(S)/G(T) subunit beta-1 [K04536]
GNB2 (138429017): guanine nucleotide-binding protein G(I)/G(S)/G(T) subunit beta-2 [K04537]
GNB5 (138443678): guanine nucleotide-binding protein subunit beta-5 [K04539]
138415196: guanine nucleotide-binding protein G(I)/G(S)/G(O) subunit gamma-5 [K04542]
GNG5 (138443653): guanine nucleotide-binding protein G(I)/G(S)/G(O) subunit gamma-5 [K04542]
GNG7 (138441107): guanine nucleotide-binding protein G(I)/G(S)/G(O) subunit gamma-7 [K04543]
138432811: guanine nucleotide-binding protein G(I)/G(S)/G(O) subunit gamma-10 [K04545]
GNG10 (138433215): guanine nucleotide-binding protein G(I)/G(S)/G(O) subunit gamma-10 [K04545]
GNG11 (138438761): guanine nucleotide-binding protein G(I)/G(S)/G(O) subunit gamma-11 [K04546]
GNAI2 (138424379): guanine nucleotide-binding protein G(i) subunit alpha [K04630]
GNAI3 (138432154): guanine nucleotide-binding protein G(i) subunit alpha [K04630]
GNAI1 (138439242): guanine nucleotide-binding protein G(i) subunit alpha [K04630]
GNAQ (138433510): guanine nucleotide-binding protein G(q) subunit alpha [K04634]
STAT3 (138447597): signal transducer and activator of transcription 3 [K04692]
NFKBIA (138423145): NF-kappa-B inhibitor alpha [K04734]
RELA (138427043): transcription factor p65 [K04735]
CXCR2 (138434190): C-X-C chemokine receptor type 2 [K05050]
138442628: platelet factor 4 [K05407]
CXCL9 (138442168): C-X-C motif chemokine 9 [K05416]
138442625: C-X-C motif chemokine 5/6 [K05506]
CX3CL1 (138419787): C-X3-C motif chemokine 1 [K05508]
CCL19 (138434529): C-C motif chemokine 19 [K05512]
CCL28 (138421928): C-C motif chemokine 28 [K05513]
SRC (138417162): tyrosine-protein kinase Src [K05704; EC 2.7.10.2]
PTK2 (138446144): focal adhesion kinase 1 [K05725; EC 2.7.10.2]
VAV2 (138435344): guanine nucleotide exchange factor VAV [K05730]
VAV1 (138440228): guanine nucleotide exchange factor VAV [K05730]
VAV3 (138445333): guanine nucleotide exchange factor VAV [K05730]
TIAM1 (138418276): T-lymphoma invasion and metastasis-inducing protein 1 [K05731]
WAS (138930268): Wiskott-Aldrich syndrome protein [K05747]
PXN (138422745): paxillin [K05760]
LYN (138445770): tyrosine-protein kinase Lyn [K05854; EC 2.7.10.2]
PLCB1 (138416905): phosphatidylinositol phospholipase C, beta [K05858; EC 3.1.4.11]
PLCB4 (138416907): phosphatidylinositol phospholipase C, beta [K05858; EC 3.1.4.11]
PLCB3 (138426985): phosphatidylinositol phospholipase C, beta [K05858; EC 3.1.4.11]
PLCB2 (138443504): phosphatidylinositol phospholipase C, beta [K05858; EC 3.1.4.11]
PLCG2 (138419681): phosphatidylinositol phospholipase C, gamma-2 [K05859; EC 3.1.4.11]
PTK2B (138433375): focal adhesion kinase 2 [K05871; EC 2.7.10.2]
PRKCD (138424516): novel protein kinase C delta type [K06068; EC 2.7.11.13]
SHC1 (138433234): SHC-transforming protein 1 [K06279]
IKBKB (138430744): inhibitor of nuclear factor kappa-B kinase subunit beta [K07209; EC 2.7.11.10]
IKBKG (138930348): inhibitor of nuclear factor kappa-B kinase subunit gamma [K07210]
ITK (138441464): IL2-inducible T-cell kinase [K07363; EC 2.7.10.2]
KRAS (138437725): GTPase KRas [K07827]
NRAS (138446533): GTPase NRas [K07828]
RAP1B (138437412): Ras-related protein Rap-1B [K07836]
ADCY1 (138438866): adenylate cyclase 1 [K08041; EC 4.6.1.1]
ADCY2 (138421786): adenylate cyclase 2 [K08042; EC 4.6.1.1]
ADCY3 (138436714): adenylate cyclase 3 [K08043; EC 4.6.1.1]
ADCY4 (138443374): adenylate cyclase 4 [K08044; EC 4.6.1.1]
ADCY5 (138421320): adenylate cyclase 5 [K08045; EC 4.6.1.1]
ADCY6 (138435803): adenylate cyclase 6 [K08046; EC 4.6.1.1]
ADCY7 (138418442): adenylate cyclase 7 [K08047; EC 4.6.1.1]
ADCY8 (138446174): adenylate cyclase 8 [K08048; EC 4.6.1.1]
ADCY9 (138429305): adenylate cyclase 9 [K08049; EC 4.6.1.1]
GRK5 (138427613): G protein-coupled receptor kinase [K08291; EC 2.7.11.16]
138434697: G protein-coupled receptor kinase [K08291; EC 2.7.11.16]
GRK6 (138441188): G protein-coupled receptor kinase [K08291; EC 2.7.11.16]
GRK4 (138442778): G protein-coupled receptor kinase [K08291; EC 2.7.11.16]
GSK3A (138418915): glycogen synthase kinase 3 alpha [K08822; EC 2.7.11.26]
HCK (138417640): hemopoietic cell kinase [K08893; EC 2.7.10.2]
FOXO3 (138444769): forkhead box protein O3 [K09408]
CXCL8 (138442165): interleukin 8 [K10030]
CXCL12 (138430226): C-X-C motif chemokine 12 [K10031]
CXCL13 (138442670): C-X-C motif chemokine 13 [K10032]
CXCL14 (138440374): C-X-C motif chemokine 14 [K10033]
JAK3 (138440116): Janus kinase 3 [K11218; EC 2.7.10.2]
STAT1 (138434050): signal transducer and activator of transcription 1 [K11220]
STAT2 (138437509): signal transducer and activator of transcription 2 [K11221]
STAT5B (138447592): signal transducer and activator of transcription 5B [K11224]
RASGRP2 (138427008): RAS guanyl-releasing protein 2 [K12361]
ELMO1 (138439352): engulfment and cell motility protein 1 [K12366]
DOCK2 (138421675): dedicator of cytokinesis protein 2 [K12367]
CXCL10 (138442662): C-X-C motif chemokine 10 [K12671]
CXCL11 (138442664): C-X-C motif chemokine 11 [K12672]
CCL4 (138414860): C-C motif chemokine 4 [K12964]
138414873: C-C motif chemokine 2 [K14624]
CCL27 (138432568): C-C motif chemokine 27 [K16598]
ROCK2 (138436673): Rho-associated protein kinase 2 [K17388; EC 2.7.11.39]
SHC2 (138440337): SHC-transforming protein 2 [K17447]
SHC3 (138433278): SHC-transforming protein 3 [K17448]
SHC4 (138443713): SHC-transforming protein 4 [K17449]
PRKCB (138429162): classical protein kinase C beta type [K19662; EC 2.7.11.13]
CCL22 (138419074): C-C motif chemokine 22 [K21095]
CCL26 (138429492): C-C motif chemokine 26 [K21096]
CCL24 (138428725): C-C motif chemokine 24 [K21097]
PIK3CG (138439268): phosphatidylinositol-4,5-bisphosphate 3-kinase catalytic subunit gamma [K21289; EC 2.7.1.153]
PIK3R6 (138414972): phosphoinositide-3-kinase regulatory subunit 5/6 [K21290]
PIK3R5 (138447508): phosphoinositide-3-kinase regulatory subunit 5/6 [K21290]
